# Myopathy with Abnormal Lipid Metabolism

Organism: Mus musculus
Source: Rat Genome Database disease ontology annotations
Evidence codes: ISO sequence orthology

Genes annotated directly (2):
- Coasy (Coenzyme A synthase): ISO from ClinVar PMID:28492532
- Flad1 (flavin adenine dinucleotide synthetase 1): ISO from CTD; ISO from OMIM; ISO from ClinVar PMID:25741868

Identifier: DOID:9002543
Synonyms: Lipid Storage Myopathy; LIPID STORAGE MYOPATHY DUE TO FLAVIN ADENINE DINUCLEOTIDE SYNTHETASE DEFICIENCY; LSMFLAD
Parent terms: is a lipid metabolism disorder; is a muscular dystrophy
